MapMan bin: Vesicle trafficking > Golgi-ER retrograde trafficking > Coat protein I (COPI) coatomer machinery > coat protein complex > subunit beta2
Species: Durio zibethinus
Database: MapMan bin assignment (PLAZA 5.0)
Identifier: 22.2.1.1.2
Parent bin: Vesicle trafficking > Golgi-ER retrograde trafficking > Coat protein I (COPI) coatomer machinery > coat protein complex

Genes assigned to this bin (3):
- Duzib192G0572
- Duzib235G0424
- Duzib160G0755
